CRISPR-Cas system in Lentilactobacillus buchneri ATCC 4005

Genome GCF_018314255.1 (Bacilli); 2 of 46 orthologous groups present.

- Cas1, CRISPR-Cas system-associated integrase Cas1 (COG1518): KE627_RS03525 (WP_056939198.1, 301 aa)
- Cas9, CRISPR-Cas system type-II protein Cas9 (COG3513): KE627_RS03530 (WP_056939199.1, 1371 aa)
Not found in this genome: Cas3 (COG1203), Csm5 (COG1332), Cmr4 (COG1336), Csm3 (COG1337), Cas2 (COG1343), Cas10 (COG1353), Cmr1 (COG1367), Csm2 (COG1421), Cas4 (COG1468), Csx1 (COG1517), Csm4 (COG1567), Cas6 (COG1583), Cmr6 (COG1604), Cas5 (COG1688), Cmr3 (COG1769), Cas7 (COG1857), Cas3 (COG2254), Cmr5 (COG3337), Csa3 (COG3415), Cas7 (COG3649), Csm6 (COG4006), Cas4 (COG4343), Cas6a (COG5551), Cas10d (COG5930), Cas12a (COG5931), Cas3f (COG5932), Cas5f (COG5933), Cas6e (COG5934), Cas6f (COG5935), Cas7f (COG5936), Cas8a4 (COG5937), Cas8b1 (COG5938), Cas8b2 (COG5939), Cas8b3 (COG5940), Cas8c (COG5941), Cas8e (COG5942), Cas8f (COG5943), Cas8g1 (COG5944), Csb1gr7 (COG5945), Csb5gr5 (COG5946), Csc1gr5 (COG5947), Csc2gr7 (COG5948), Cse2gr11 (COG5949), Csx10gr5 (COG5950)
